Organism: Mycobacterium gordonae. Proteins placed by automatic annotation (unreviewed entries).

Sub-pathway: L-methionine from S-methyl-5-thio-alpha-D-ribose 1-phosphate
Step 1 of 6: S-methyl-5-thioribose-1-phosphate isomerase (EC 5.3.1.23). Genes: mtnA (AWC08_29190, A0A1A6BNG0)
  5-(methylsulfanyl)-alpha-D-ribose 1-phosphate = 5-(methylsulfanyl)-D-ribulose 1-phosphate [RHEA:19989]

Pathway: L-methionine biosynthesis via salvage pathway (amino-acid biosynthesis) in Mycobacterium gordonae.
